Fatty acid biosynthesis in Tropicimonas isoalkanivorans

Class: Lipid metabolism. Proteins placed by automatic annotation (unreviewed entries).

Member: enoyl-[acyl-carrier-protein] reductase (NADH) (EC 1.3.1.9). Genes: SAMN04488094_101536 (A0A1I1DY75), SAMN04488094_10499 (A0A1I1IIQ3)
  a 2,3-saturated acyl-[ACP] + NAD(+) = a (2E)-enoyl-[ACP] + NADH + H(+) [RHEA:10240]
Member: beta-ketoacyl-[acyl-carrier-protein] synthase III (EC 2.3.1.180). Genes: fabH (SAMN04488094_10447, A0A1I1IE11)
  malonyl-[ACP] + acetyl-CoA + H(+) = 3-oxobutanoyl-[ACP] + CO2 + CoA [RHEA:12080]
Member: 3-hydroxyacyl-[acyl-carrier-protein] dehydratase (EC 4.2.1.59). Genes: SAMN04488094_104101 (A0A1I1II24)
  a (3R)-hydroxyacyl-[ACP] = a (2E)-enoyl-[ACP] + H2O [RHEA:13097]
Member: 3-oxoacyl-[acyl-carrier-protein] reductase (EC 1.1.1.100). Genes: SAMN04488094_101711 (A0A1I1EAU1)
  a (3R)-hydroxyacyl-[ACP] + NADP(+) = a 3-oxoacyl-[ACP] + NADPH + H(+) [RHEA:17397]
Member: beta-ketoacyl-[acyl-carrier-protein] synthase I (EC 2.3.1.41); beta-ketoacyl-[acyl-carrier-protein] synthase II (EC 2.3.1.179). Genes: SAMN04488094_101708 (A0A1I1E9M7)
  a fatty acyl-[ACP] + malonyl-[ACP] + H(+) = a 3-oxoacyl-[ACP] + holo-[ACP] + CO2 [RHEA:22836]
  (9Z)-hexadecenoyl-[ACP] + malonyl-[ACP] + H(+) = 3-oxo-(11Z)-octadecenoyl-[ACP] + holo-[ACP] + CO2 [RHEA:55040]
Other members. Genes: acpP (SAMN04488094_101709, A0A1I1EB22), SAMN04488094_102557 (A0A1I1GKV4)
